Organism: Salmonella enterica subsp. arizonae serovar 62:z4,z23:-. Proteins placed by automatic annotation (unreviewed entries).

Sub-pathway: D-glycerate from galactarate
Step 1 of 3: galactarate dehydratase (EC 4.2.1.42). Genes: garD (SARI_04366, A9MPQ2)
  galactarate = 5-dehydro-4-deoxy-D-glucarate + H2O [RHEA:16005]
Step 3 of 3: 2-hydroxy-3-oxopropionate reductase (EC 1.1.1.60). Genes: garR (SARI_04369, A9MPQ5)
  (R)-glycerate + NAD(+) = 2-hydroxy-3-oxopropanoate + NADH + H(+) [RHEA:18845]
  (R)-glycerate + NADP(+) = 2-hydroxy-3-oxopropanoate + NADPH + H(+) [RHEA:18841]

Pathway: galactarate degradation (carbohydrate acid metabolism) in Salmonella enterica subsp. arizonae serovar 62:z4,z23:-.
